Organism: Hymenobacter rubripertinctus. Proteins placed by automatic annotation (unreviewed entries).

Member: glycine hydroxymethyltransferase (EC 2.1.2.1). Genes: glyA (D0T11_04460, A0A418R690)
  (6R)-5,10-methylene-5,6,7,8-tetrahydrofolate + glycine + H2O = (6S)-5,6,7,8-tetrahydrofolate + L-serine [RHEA:15481]
Member: methylenetetrahydrofolate reductase (NADH) (EC 1.5.1.54); methylenetetrahydrofolate reductase [NAD(P)H] (EC 1.5.1.20). Genes: metF (D0T11_17535, A0A418QPP9)
  (6S)-5-methyl-5,6,7,8-tetrahydrofolate + NAD(+) = (6R)-5,10-methylene-5,6,7,8-tetrahydrofolate + NADH + H(+) [RHEA:19821]
Member: methenyltetrahydrofolate cyclohydrolase (EC 3.5.4.9); methylenetetrahydrofolate dehydrogenase (NADP(+)) (EC 1.5.1.5). Genes: folD (D0T11_02095, A0A418R9D8)
  (6R)-5,10-methenyltetrahydrofolate + H2O = (6R)-10-formyltetrahydrofolate + H(+) [RHEA:23700]
  (6R)-5,10-methylene-5,6,7,8-tetrahydrofolate + NADP(+) = (6R)-5,10-methenyltetrahydrofolate + NADPH [RHEA:22812]

Pathway: tetrahydrofolate interconversion (one-carbon metabolism) in Hymenobacter rubripertinctus.
